A KEGG organism pathway
Organism: Photinus pyralis (common eastern firefly) (Eukaryotes > Animals > Insects > Coleoptera)
The steps and any description are KEGG's general ones. This genome's genes are matched to them by orthology.

Interactions and regulation (reference wiring, genes placed by orthology):
- 116166204 [NRCAM] binds 116166204 [NRCAM].
- 116166204 [NRCAM] activates 116173477 [PLXNA] and 116181395 [ANK2].
- 116181395 [ANK2] binds beta-Spec.
- 116181766 [PTK2] activates Src64B.
- Src64B activates Rho1.
- Pak/116167213 [PAK1] activates Cdc42/116171525 [CDC42] and Rac1 group (Rac1, 116166568 [RAC1], 116172802 [RAC1], 116174395 [RAC1]).
- sl activates D-myo-Inositol 1,4,5-trisphosphate.
- 116171606 [AF6] activates Rap1.
- PDZ-GEF activates Rap1.
- Abl inhibits 116175823 [CTNNB1] by phosphorylation.
- 116165424 [SRGAP] inhibits Cdc42/116171525 [CDC42] and Rho1.
- 116165642 [AIP3] activates Rap1.
- 116168052 [AKT]/116168187 [AKT]/116168244 [AKT] inhibits sgg by phosphorylation.
- sgg inhibits 116175823 [CTNNB1] by phosphorylation.
- 116165424 [SRGAP] inhibits the complex of zip + sqh/Mlc-c.
- Cdc42/116171525 [CDC42] activates IRSp53.
- Arf51F activates Rac1 group.
- Lar binds Lar.
- Lar activates Liprin-alpha, CASK and 116173489 [TRIO].
- Liprin-alpha activates 116175427 [GRIP].
- 116173489 [TRIO] activates Rho1 and Rac1 group.
- 116172955 [LRRC4C] binds Lar.
- sns binds sns and 116178657 [KIRREL].
- 116178657 [KIRREL] activates 116178534 [TJP1], dock, the complex of baz + par-6 + aPKC and CASK.
- 116178534 [TJP1] indirectly activates 116165642 [AIP3].
- sns activates 116178534 [TJP1], dock and the complex of baz + par-6 + aPKC.
- 116178657 [KIRREL] binds sns and 116178657 [KIRREL].
- Rho1 group (Rho1, Rac1, 116166568 [RAC1], 116172802 [RAC1], 116174395 [RAC1]) indirectly activates 116181766 [PTK2].
- Rho1 group activates 116167668 [ACTN1_4].
- Pkc53E indirectly activates 116165879 [P38], bsk and rl.
- Dok indirectly activates vap.
- 116171606 [AF6] activates 116167668 [ACTN1_4], 116168956 [SORBS1], 116161204 [VCL] and Cdc42/116171525 [CDC42].
- sl indirectly activates Calcium cation.
- sl indirectly activates rl.
- drk indirectly activates Pi3K21B/Pi3K92E.
- Pi3K21B/Pi3K92E indirectly activates 116168052 [AKT]/116168187 [AKT]/116168244 [AKT].
- Vav indirectly activates sl.
- Pi3K21B/Pi3K92E indirectly activates Pdk1.
- Pdk1 indirectly activates 116168052 [AKT]/116168187 [AKT]/116168244 [AKT].

Genes:
- Pi3K92E (116175889): phosphatidylinositol 4,5-bisphosphate 3-kinase catalytic subunit delta isoform [K00922; EC 2.7.1.153]
- sl (116173773): 1-phosphatidylinositol 4,5-bisphosphate phosphodiesterase gamma-1 [K01116; EC 3.1.4.11]
- 116175823: catenin beta 1 [K02105]
- Pi3K21B (116166071): phosphatidylinositol 3-kinase regulatory subunit alpha [K02649]
- Pkc53E (116173989): protein kinase C, brain isozyme [K02677; EC 2.7.11.13]
- sgg (116168407): glycogen synthase kinase 3 beta [K03083; EC 2.7.11.26]
- 116168474: TNF receptor-associated factor 6-like [K03175; EC 2.3.2.27]
- 116181859: TNF receptor-associated factor 6-like [K03175; EC 2.3.2.27]
- baz (116175402): partitioning defective 3 homolog isoform X1 [K04237]
- vap (116162705): Ras GTPase-activating protein 1 [K04352]
- Rap1 (116166698): ras-related protein Rap1 [K04353]
- 116164364: fibroblast growth factor receptor 1 [K04362; EC 2.7.10.1]
- drk (116179776): protein enhancer of sevenless 2B [K04364]
- Dsor1 (116166034): dual specificity mitogen-activated protein kinase kinase dSOR1 [K04368; EC 2.7.12.2]
- rl (116176439): mitogen-activated protein kinase 1 isoform X1 [K04371; EC 2.7.11.24]
- 116166568: ras-related C3 botulinum toxin substrate 1-like [K04392]
- 116172802: ras-like GTP-binding protein RhoL isoform X1 [K04392]
- 116174395: ras-like GTP-binding protein RhoL isoform X1 [K04392]
- Rac1 (116177981): ras-related protein Rac1 [K04392]
- Cdc42 (116171191): cdc42 homolog [K04393]
- 116171525: cdc42 homolog isoform X1 [K04393]
- 116167213: serine/threonine-protein kinase PAK 1-like [K04409; EC 2.7.11.1]
- Pak (116170443): serine/threonine-protein kinase PAK 1 isoform X1 [K04409; EC 2.7.11.1]
- bsk (116178567): stress-activated protein kinase JNK isoform X1 [K04440; EC 2.7.11.24]
- 116165879: mitogen-activated protein kinase p38b-like [K04441; EC 2.7.11.24]
- 116168052: RAC serine/threonine-protein kinase-like [K04456; EC 2.7.11.1]
- 116168187: RAC serine/threonine-protein kinase-like [K04456; EC 2.7.11.1]
- 116168244: RAC serine/threonine-protein kinase-like [K04456; EC 2.7.11.1]
- Rho1 (116158907): ras-like GTP-binding protein Rho1 [K04513]
- 116169507: amyloid beta A4 protein [K04520]
- shaker (116180516): potassium voltage-gated channel Shaker-related subfamily A member 1 [K04874]
- 116170644: transient receptor potential cation channel subfamily C member 6 [K04969]
- 116171800: X-linked interleukin-1 receptor accessory protein-like 2 [K05170]
- 116171814: X-linked interleukin-1 receptor accessory protein-like 2 [K05170]
- IRSp53 (116173266): uncharacterized protein LOC116173266 isoform X1 [K05627]
- 116165642: atrophin-1 interacting protein 3 (BAI1-associated protein 1) [K05631]
- Lar (116175000): tyrosine-protein phosphatase Lar isoform X1 [K05695; EC 3.1.3.48]
- 116167668: alpha-actinin, sarcomeric isoform X1 [K05699]
- 116161204: vinculin [K05700]
- 116178534: tight junction protein 1 [K05701]
- 116171606: afadin [K05702]
- Src64B (116173214): tyrosine-protein kinase Src64B [K05704; EC 2.7.10.2]
- 116172390: integrin beta-PS-like isoform X1 [K05719]
- mys (116176833): integrin beta-PS isoform X1 [K05719]
- 116181766: focal adhesion kinase 1-like isoform X1 [K05725; EC 2.7.10.2]
- Csk (116165592): C-terminal Src kinase [K05728; EC 2.7.10.4]
- Vav (116162824): guanine nucleotide exchange factor VAV [K05730]
- mbt (116167915): p21-activated kinase 4 [K05734; EC 2.7.11.1]
- Arpc5 (116171478): actin-related protein 2/3 complex subunit 5-C [K05754]
- Arpc4 (116161599): actin-related protein 2/3 complex subunit 4 [K05755]
- Arpc3A (116161237): actin-related protein 2/3 complex subunit 3 [K05756]
- Arpc1 (116180855): actin-related protein 2/3 complex subunit 1A-B [K05757]
- Arpc2 (116177915): probable actin-related protein 2/3 complex subunit 2 [K05758]
- aPKC (116178907): atypical protein kinase C iota type [K06069; EC 2.7.11.13]
- 116168956: sorbin and SH3 domain containing protein 1 [K06086]
- par-6 (116159833): partitioning defective protein 6 [K06093]
- CASK (116166835): peripheral plasma membrane protein CASK isoform X1 [K06103; EC 2.7.11.1]
- beta-Spec (116168549): spectrin beta chain isoform X1 [K06115]
- Pdk1 (116172989): 3-phosphoinositide-dependent protein kinase 1 [K06276; EC 2.7.11.1]
- 116182340: fasciclin-2-like [K06491]
- Abl (116175184): abelson tyrosine-protein kinase 1 [K06619; EC 2.7.10.2]
- 116166204: neuronal cell adhesion molecule [K06756]
- 116173477: plexin A [K06820]
- sli (116164280): slit 2 [K06839]
- 116175006: netrin 1 [K06843]
- csw (116172192): tyrosine-protein phosphatase non-receptor type 11 isoform X1 [K07293; EC 3.1.3.48]
- 116167725: tubulin alpha-1 chain-like [K07374]
- 116170657: neuroligin-1-like [K07378]
- 116174674: neuroligin-1-like [K07378]
- 116165803: contactin associated protein-like 2 [K07380]
- 116172955: netrin-G1 ligand [K07523]
- 116165424: SLIT-ROBO Rho GTPase-activating protein 1-like isoform X1 [K07526]
- Arf51F (116171952): ADP-ribosylation factor 6 [K07941]
- PDZ-GEF (116180119): Rap guanine nucleotide exchange factor 2 [K08018]
- 116173489: triple functional domain protein-like [K08810; EC 2.7.11.1]
- 116181395: ankyrin-3-like isoform X1 [K09255]
- zip (116178462): myosin heavy chain 9/10/11/14 [K10352]
- 116161714: dynein light chain LC8-type [K10418]
- Mlc-c (116159315): myosin light chain 6 [K12751]
- sqh (116174834): myosin regulatory light chain 12 [K12757]
- Arr2 (116173824): arrestin-2 [K13805]
- Arp2 (116180945): actin-related protein 2 isoform X1 [K17260]
- Arp3 (116172053): actin-related protein 3 [K18584]
- dock (116171038): NCK adaptor protein 2 [K19862]
- 116176056: uncharacterized protein LOC116176056 [K20128]
- Dok (116163783): docking protein 2 [K20234]
- 116175427: glutamate receptor-interacting protein 1-like [K20251]
- sns (116180415): nephrin [K24496]
- 116178657: Kirrel/Neph family protein [K25874]
- Liprin-alpha (116159712): liprin-alpha-1 isoform X1 [K26226]
- vari (116171022): MAGUK p55 subfamily member 6 [K28619]

This pathway is IgSF CAM signaling - Photinus pyralis (common eastern firefly).
KEGG pathway ppyr04517
